Pgriseofulvum (Penicillium-GEMs): Pyruvate metabolism
Organism: Penicillium griseofulvum
3 reactions and 3 genes.
The model file names no subsystems; reactions are grouped by the subsystem or pathway that their identifiers have in BiGG, VMH, KEGG or MetaCyc, so a group may be only a fragment of its pathway.

- H+ + (R)-lactate <=> H2O + methylglyoxal in the CCO-CYTOSOL. no name GLYOXIII-ENZRXN, encoded by KXG46291.1.
- H2O + acetyl-CoA => acetate + CoA + H+ in the CCO-CYTOSOL. no name ENZRXN-20849, encoded by KXG52140.1.
- oxygen + (S)-lactate => acetate + H2O + CO2 in the CCO-CYTOSOL. no name LACTATE-2-MONOOXYGENASE-RXN, encoded by KXG49144.1.